Pathway: beta-Alanine metabolism - Pectobacterium carotovorum subsp. carotovorum PCC21
KEGG pathway pcc00410
Organism: Pectobacterium carotovorum subsp. carotovorum PCC21 (Prokaryotes > Bacteria > Enterobacteria > Pectobacterium)
The steps and any description are KEGG's general ones. This genome's genes are matched to them by orthology.
Class: Metabolism > Metabolism of other amino acids

Reactions
* Propenoyl-CoA <=> 3-Hydroxypropionyl-CoA. 3-Hydroxypropionyl-CoA <=> Propenoyl-CoA + H2O (R03045, EC 4.2.1.17). Catalysed by 3-hydroxyacyl-CoA dehydrogenase / enoyl-CoA hydratase / 3-hydroxybutyryl-CoA epimerase: PCC21_028900; 3-hydroxyacyl-CoA dehydrogenase / enoyl-CoA hydratase / 3-hydroxybutyryl-CoA epimerase / enoyl-CoA isomerase: PCC21_001940.
* 3-Oxopropanoate => Acetyl-CoA. 3-Oxopropanoate + CoA + NAD+ <=> Acetyl-CoA + CO2 + NADH + H+ (R00705, EC 1.2.1.18, 1.2.1.27). Catalysed by malonate-semialdehyde dehydrogenase (acetylating) / methylmalonate-semialdehyde dehydrogenase: PCC21_013630.
* 3-Oxopropanoate => Acetyl-CoA. 3-Oxopropanoate + CoA + NADP+ <=> Acetyl-CoA + CO2 + NADPH + H+ (R00706, EC 1.2.1.18). Catalysed by malonate-semialdehyde dehydrogenase (acetylating) / methylmalonate-semialdehyde dehydrogenase: PCC21_013630.
* beta-Alanine <=> 3-Oxopropanoate. beta-Alanine + 2-Oxoglutarate <=> 3-Oxopropanoate + L-Glutamate (R00908, EC 2.6.1.19). Catalysed by 4-aminobutyrate aminotransferase: PCC21_023110.
* beta-Alanine => Pantothenate. ATP + (R)-Pantoate + beta-Alanine <=> AMP + Diphosphate + Pantothenate (R02473, EC 6.3.2.1). Catalysed by pantoate--beta-alanine ligase: PCC21_031540.
* L-Aspartate => beta-Alanine. L-Aspartate <=> beta-Alanine + CO2 (R00489, EC 4.1.1.11). Catalysed by aspartate 1-decarboxylase: PCC21_031550.
* 4-Aminobutyraldehyde => 4-Aminobutanoate. 4-Aminobutyraldehyde + NAD+ + H2O <=> 4-Aminobutanoate + NADH + H+ (R02549, EC 1.2.1.19). Catalysed by aminobutyraldehyde dehydrogenase: PCC21_014330.

Compounds on the reference map, across all species
Acetyl-CoA; L-Aspartate; Malonyl-CoA; beta-Alanine; Propanoyl-CoA; Uracil; L-Histidine; 3-Oxopropanoate; Spermidine; 4-Aminobutanoate; Malonate; Carnosine; 5,6-Dihydrouracil; 4-Aminobutyraldehyde; Spermine; Propynoate; Pantothenate; Propenoyl-CoA; 1,3-Diaminopropane; 3-Hydroxypropanoate; N-Acetyl-beta-alanine; beta-Alanyl-N(pi)-methyl-L-histidine; beta-Alanyl-CoA; 3-Ureidopropionate; D-4'-Phosphopantothenate; Quinolinate; beta-Alanyl-L-arginine; beta-Alanyl-L-lysine; 3-Aminopropanal; 3-Hydroxypropionyl-CoA; beta-Nitropropanoate; 3-Aminopropiononitrile

Related pathways
* Fatty acid biosynthesis; Pyrimidine metabolism; Alanine, aspartate and glutamate metabolism; Arginine and proline metabolism; Cyanoamino acid metabolism; Propanoate metabolism; Pantothenate and CoA biosynthesis
